A KEGG organism pathway
Organism: Arvicanthis niloticus (African grass rat) (Eukaryotes > Animals > Mammals > Rodents)
The steps and any description are KEGG's general ones. This genome's genes are matched to them by orthology.

[Reactions]
- Phosphatidylcholine <=> Arachidonate. Phosphatidylcholine + H2O <=> 1-Acyl-sn-glycero-3-phosphocholine + Arachidonate (R01317, EC 3.1.1.4). Catalysed by secretory phospholipase A2: Pla2g1b (117698243), Pla2g12a (117706562), Pla2g2d (117708164), Pla2g5 (117708642), Pla2g2a (117708643), Pla2g2f (117708930), Pla2g2c (117709431), Pla2g2e (117709444), 117709810, Pla2g3 (117713058), Pla2g12b (117724889), Pla2g1b (143437633); phospholipase B1, membrane-associated: Plb1 (117716957); cytosolic phospholipase A2: Pla2g4c (117700374), Pla2g4f (117703209), Pla2g4e (117703336), Pla2g4d (117704087), Pla2g4b (117704168), Pla2g4a (117716597), Pla2g4c (143440315); calcium-independent phospholipase A2: Pla2g6 (117718827); HRAS-like suppressor 3: 117706069.
- Arachidonate => Prostaglandin G2. Arachidonate + 2 Oxygen <=> Prostaglandin G2 (R01590, EC 1.14.99.1). Catalysed by prostaglandin-endoperoxide synthase 1: Ptgs1 (117704362); prostaglandin-endoperoxide synthase 2: Ptgs2 (117716475).
- Prostaglandin G2 => Prostaglandin H2. Prostaglandin H2 + Acceptor + H2O <=> Prostaglandin G2 + Reduced acceptor (R00073, EC 1.14.99.1). Catalysed by prostaglandin-endoperoxide synthase 1: Ptgs1; prostaglandin-endoperoxide synthase 2: Ptgs2.
- Prostaglandin F2alpha => 15-Keto-prostaglandin F2alpha. Prostaglandin F2alpha + NAD+ <=> 15-Keto-prostaglandin F2alpha + NADH + H+ (R02683, EC 1.1.1.141). Catalysed by 15-hydroxyprostaglandin dehydrogenase (NAD): Hpgd (117721939).
- Prostaglandin H2 <=> Prostaglandin E2 (R02265, EC 5.3.99.3). Catalysed by microsomal prostaglandin-E synthase 2: Ptges2 (117704232); microsomal prostaglandin-E synthase 1: Ptges (117702315); cytosolic prostaglandin-E synthase: Ptges3 (117696442).
- Prostaglandin E2 => (5Z,13E)-11alpha-Hydroxy-9,15-dioxoprost-5,13-dienoate. Prostaglandin E2 + NAD+ <=> (5Z,13E)-11alpha-Hydroxy-9,15-dioxoprost-5,13-dienoate + NADH + H+ (R02580, EC 1.1.1.141). Catalysed by 15-hydroxyprostaglandin dehydrogenase (NAD): Hpgd.
- (5Z,13E)-11alpha-Hydroxy-9,15-dioxoprost-5,13-dienoate => (5Z)-11alpha-Hydroxy-9,15-dioxoprostanoate. (5Z)-11alpha-Hydroxy-9,15-dioxoprostanoate + NAD+ <=> (5Z,13E)-11alpha-Hydroxy-9,15-dioxoprost-5,13-dienoate + NADH + H+ (R04556, EC 1.3.1.48). Catalysed by prostaglandin reductase 3: Ptgr3 (117719808); prostaglandin reductase 1: Ptgr1 (117709515); prostaglandin reductase 2: Ptgr2 (117697112), Ptgr2 (143436981).
- (5Z,13E)-11alpha-Hydroxy-9,15-dioxoprost-5,13-dienoate => (5Z)-11alpha-Hydroxy-9,15-dioxoprostanoate. (5Z)-11alpha-Hydroxy-9,15-dioxoprostanoate + NADP+ <=> (5Z,13E)-11alpha-Hydroxy-9,15-dioxoprost-5,13-dienoate + NADPH + H+ (R04557, EC 1.3.1.48). Catalysed by prostaglandin reductase 3: Ptgr3; prostaglandin reductase 1: Ptgr1; prostaglandin reductase 2: Ptgr2.
- Prostaglandin E2 => Prostaglandin F2alpha. Prostaglandin F2alpha + NADP+ <=> Prostaglandin E2 + NADPH + H+ (R02581, EC 1.1.1.184, 1.1.1.189). Catalysed by carbonyl reductase 1: 117717490, 117717920, 117717929, 117718132; carbonyl reductase 2: 117710926, 117711341; carbonyl reductase 3: 117717532.
- Prostaglandin H2 <=> Prostaglandin D2 (R02266, EC 5.3.99.2). Catalysed by prostaglandin-H2 D-isomerase: Ptgds (117711955); prostaglandin-H2 D-isomerase / glutathione transferase: Hpgds (117715576).
- Prostaglandin D2 => 11-epi-Prostaglandin F2alpha. 11-epi-Prostaglandin F2alpha + NADP+ <=> Prostaglandin D2 + H+ + NADPH (R02799, EC 1.1.1.188). Catalysed by aldo-keto reductase family 1 member C3: 117713832.
- Prostaglandin H2 <=> Prostaglandin I2 (R02267, EC 5.3.99.4). Catalysed by prostacyclin synthase: Ptgis (117704562).
- Prostaglandin H2 <=> Thromboxane A2 (R02268, EC 5.3.99.5). Catalysed by thromboxane-A synthase: Tbxas1 (117721006).
- Prostaglandin H2 => Prostaglandin F2alpha. Thioredoxin + Prostaglandin H2 <=> Thioredoxin disulfide + Prostaglandin F2alpha (R09506, EC 1.11.1.20). Catalysed by prostamide/prostaglandin F2alpha synthase: 117702120, Prxl2b (117708991).
- Arachidonate => 15(S)-HPETE. Arachidonate + Oxygen <=> 15(S)-HPETE (R01593, EC 1.13.11.33). Catalysed by arachidonate 15-lipoxygenase: Alox15 (117710957); arachidonate 15-lipoxygenase (second type) / 8-lipoxygenase (S-type): 117710292, 117711361, 117711372.
- 15(S)-HPETE => (15S)-15-Hydroxy-5,8,11-cis-13-trans-eicosatetraenoate. 2 Glutathione + 15(S)-HPETE <=> Glutathione disulfide + (15S)-15-Hydroxy-5,8,11-cis-13-trans-eicosatetraenoate + H2O (R07035, EC 1.11.1.12). Catalysed by phospholipid-hydroperoxide glutathione peroxidase: Gpx4 (117696848), Gpx4 (143435865).
- 15(S)-HPETE <=> 15H-11,12-EETA (R07042, EC 1.14.14.1). Catalysed by cytochrome P450 family 2 subfamily C: 117695924, 117704125, 117704160, 117707817, 117707833, 117710720, 117710944, 117711779, 117712125, 117714049, 117714760, 117715357; cytochrome P450 family 2 subfamily J: 117709291, 117709292, 117709294, 117709295, 117709296, 117709297, 117709298, 117709299.
- 15H-11,12-EETA => 11,12,15-THETA. 15H-11,12-EETA + H2O <=> 11,12,15-THETA (R07044, EC 1.14.14.1). Catalysed by cytochrome P450 family 2 subfamily J: 117709291, 117709292, 117709294, 117709295, 117709296, 117709297, 117709298, 117709299.
- 15(S)-HPETE <=> 11H-14,15-EETA (R07043, EC 1.14.14.1). Catalysed by cytochrome P450 family 2 subfamily C: 117695924, 117704125, 117704160, 117707817, 117707833, 117710720, 117710944, 117711779, 117712125, 117714049, 117714760, 117715357; cytochrome P450 family 2 subfamily J: 117709291, 117709292, 117709294, 117709295, 117709296, 117709297, 117709298, 117709299.
- 11H-14,15-EETA => 11,14,15-THETA. 11H-14,15-EETA + H2O <=> 11,14,15-THETA (R07045, EC 1.14.14.1). Catalysed by cytochrome P450 family 2 subfamily J: 117709291, 117709292, 117709294, 117709295, 117709296, 117709297, 117709298, 117709299.
- Arachidonate => 5(S)-HPETE. Arachidonate + Oxygen <=> 5(S)-HPETE (R01595, EC 1.13.11.34). Catalysed by arachidonate 5-lipoxygenase: Alox5 (117714890).
- 5(S)-HPETE => Leukotriene A4. 5(S)-HPETE <=> Leukotriene A4 + H2O (R03058, EC 1.13.11.34). Catalysed by arachidonate 5-lipoxygenase: Alox5.
- Leukotriene A4 => Leukotriene B4. Leukotriene A4 + H2O <=> Leukotriene B4 (R03057, EC 3.3.2.6). Catalysed by leukotriene-A4 hydrolase: Lta4h (143436082).
- Leukotriene B4 => 12-Keto-leukotriene B4. Leukotriene B4 + NAD+ <=> 12-Keto-leukotriene B4 + H+ + NADH (R03863, EC 1.3.1.48). Catalysed by prostaglandin reductase 3: Ptgr3; prostaglandin reductase 1: Ptgr1; prostaglandin reductase 2: Ptgr2.
- Leukotriene B4 => 12-Keto-leukotriene B4. Leukotriene B4 + NADP+ <=> 12-Keto-leukotriene B4 + H+ + NADPH (R03864, EC 1.3.1.48). Catalysed by prostaglandin reductase 3: Ptgr3; prostaglandin reductase 1: Ptgr1; prostaglandin reductase 2: Ptgr2.
- Leukotriene A4 => Leukotriene C4. Leukotriene A4 + Glutathione <=> Leukotriene C4 (R03059, EC 4.4.1.20). Catalysed by leukotriene-C4 synthase: Ltc4s (117711490).
- Leukotriene C4 => Leukotriene D4. Leukotriene C4 + H2O <=> Leukotriene D4 + L-Glutamate (R09875, EC 3.4.19.14). Catalysed by gamma-glutamyltranspeptidase / glutathione hydrolase / leukotriene-C4 hydrolase: Ggt5 (117724136), Ggt1 (117724615).
- 5(S)-HPETE => 5(S)-HETE. 2 Glutathione + 5(S)-HPETE <=> Glutathione disulfide + 5(S)-HETE + H2O (R07034, EC 1.11.1.12). Catalysed by phospholipid-hydroperoxide glutathione peroxidase: Gpx4.
- Arachidonate => 12(S)-HPETE. Arachidonate + Oxygen <=> 12(S)-HPETE (R01596, EC 1.13.11.31). Catalysed by arachidonate 12-lipoxygenase: 117701406, Alox12 (117710866), 117711132.
- 12(S)-HPETE <=> Hepoxilin A3 (R07039, EC 5.4.4.7). Catalysed by hydroperoxy icosatetraenoate dehydratase/isomerase: Aloxe3 (117710950).
- 12(S)-HPETE <=> Hepoxilin B3 (R07040, EC 5.4.4.7). Catalysed by hydroperoxy icosatetraenoate dehydratase/isomerase: Aloxe3.
- 12(S)-HPETE => 12(S)-HETE. 2 Glutathione + 12(S)-HPETE <=> Glutathione disulfide + 12(S)-HETE + H2O (R13043, EC 1.11.1.12). Catalysed by phospholipid-hydroperoxide glutathione peroxidase: Gpx4.
- 12(S)-HPETE => 12-OxoETE. 12(S)-HPETE <=> 12-OxoETE + H2O (R13045, EC 4.2.1.152). Catalysed by hydroperoxy icosatetraenoate dehydratase/isomerase: Aloxe3.
- Arachidonate => 12(R)-HPETE. Arachidonate + Oxygen <=> 12(R)-HPETE (R07038, EC 1.13.11.-). Catalysed by arachidonate 12-lipoxygenase (R-type): Alox12b (117711317).
- 12(R)-HPETE => 12-OxoETE. 12(R)-HPETE <=> 12-OxoETE + H2O (R13044, EC 4.2.1.152). Catalysed by hydroperoxy icosatetraenoate dehydratase/isomerase: Aloxe3.
- Arachidonate => 20-HETE. Arachidonate + [Reduced NADPH---hemoprotein reductase] + Oxygen <=> 20-HETE + [Oxidized NADPH---hemoprotein reductase] + H2O (R07041, EC 1.14.14.80). Catalysed by long-chain fatty acid omega-monooxygenase: Cyp2u1 (117707433); long-chain fatty acid omega-monooxygenase: 117708416, 117708417, 117708418, 117708593, 117708624.
- Arachidonate => 19(S)-HETE. Arachidonate + [Reduced NADPH---hemoprotein reductase] + Oxygen <=> 19(S)-HETE + [Oxidized NADPH---hemoprotein reductase] + H2O (R07046, EC 1.14.14.1, 1.14.14.80, 1.14.14.-). Catalysed by cytochrome P450 family 2 subfamily E1: Cyp2e1 (117715822); cytochrome P450 family 2 subfamily J: 117709291, 117709292, 117709294, 117709295, 117709296, 117709297, 117709298, 117709299; long-chain fatty acid omega-monooxygenase: Cyp2u1; long-chain fatty acid omega-monooxygenase: 117708416, 117708417, 117708418, 117708593, 117708624.
- Arachidonate => 14,15-EET. Arachidonate + Oxygen + NADPH + H+ <=> 14,15-EET + NADP+ + H2O (R07048, EC 1.14.14.1). Catalysed by cytochrome P450 family 2 subfamily B: 117710642, 117710646, 117714125; cytochrome P450 family 2 subfamily C: 117695924, 117704125, 117704160, 117707817, 117707833, 117710720, 117710944, 117711779, 117712125, 117714049, 117714760, 117715357; cytochrome P450 family 2 subfamily J: 117709291, 117709292, 117709294, 117709295, 117709296, 117709297, 117709298, 117709299.
- 14,15-EET => 14,15-DHET. 14,15-EET + H2O <=> 14,15-DHET (R07108, EC 3.3.2.10). Catalysed by soluble epoxide hydrolase / lipid-phosphate phosphatase: Ephx2 (117706330).
- Arachidonate => 11,12-EET. Arachidonate + Oxygen + NADPH + H+ <=> 11,12-EET + NADP+ + H2O (R07050, EC 1.14.14.1). Catalysed by cytochrome P450 family 2 subfamily B: 117710642, 117710646, 117714125; cytochrome P450 family 2 subfamily C: 117695924, 117704125, 117704160, 117707817, 117707833, 117710720, 117710944, 117711779, 117712125, 117714049, 117714760, 117715357; cytochrome P450 family 2 subfamily J: 117709291, 117709292, 117709294, 117709295, 117709296, 117709297, 117709298, 117709299; long-chain fatty acid omega-monooxygenase: 117708416, 117708417, 117708418, 117708593, 117708624.
- 11,12-EET => 11,12-DHET. 11,12-EET + H2O <=> 11,12-DHET (R07109, EC 3.3.2.10). Catalysed by soluble epoxide hydrolase / lipid-phosphate phosphatase: Ephx2.
- Arachidonate => 8,9-EET. Arachidonate + Oxygen + NADPH + H+ <=> 8,9-EET + NADP+ + H2O (R07051, EC 1.14.14.1). Catalysed by cytochrome P450 family 2 subfamily B: 117710642, 117710646, 117714125; cytochrome P450 family 2 subfamily C: 117695924, 117704125, 117704160, 117707817, 117707833, 117710720, 117710944, 117711779, 117712125, 117714049, 117714760, 117715357; cytochrome P450 family 2 subfamily J: 117709291, 117709292, 117709294, 117709295, 117709296, 117709297, 117709298, 117709299.
- 8,9-EET => 8,9-DHET. 8,9-EET + H2O <=> 8,9-DHET (R07110, EC 3.3.2.10). Catalysed by soluble epoxide hydrolase / lipid-phosphate phosphatase: Ephx2.
- Arachidonate => 5,6-EET. Arachidonate + Oxygen + NADPH + H+ <=> 5,6-EET + NADP+ + H2O (R07052, EC 1.14.14.1). Catalysed by cytochrome P450 family 2 subfamily B: 117710642, 117710646, 117714125; cytochrome P450 family 2 subfamily C: 117695924, 117704125, 117704160, 117707817, 117707833, 117710720, 117710944, 117711779, 117712125, 117714049, 117714760, 117715357; cytochrome P450 family 2 subfamily J: 117709291, 117709292, 117709294, 117709295, 117709296, 117709297, 117709298, 117709299.
- 5,6-EET => 5,6-DHET. 5,6-EET + H2O <=> 5,6-DHET (R07111, EC 3.3.2.10). Catalysed by soluble epoxide hydrolase / lipid-phosphate phosphatase: Ephx2.
- Arachidonate => 8(S)-HPETE. Arachidonate + Oxygen <=> 8(S)-HPETE (R07053, EC 1.13.11.-). Catalysed by arachidonate 15-lipoxygenase (second type) / 8-lipoxygenase (S-type): 117710292, 117711361, 117711372.
- Arachidonate => 16(R)-HETE. Arachidonate + Oxygen + NADPH + H+ <=> 16(R)-HETE + NADP+ + H2O (R07054, EC 1.14.14.1). Catalysed by cytochrome P450 family 2 subfamily C: 117695924, 117704125, 117704160, 117707817, 117707833, 117710720, 117710944, 117711779, 117712125, 117714049, 117714760, 117715357.

This pathway is Arachidonic acid metabolism - Arvicanthis niloticus (African grass rat).
KEGG pathway anu00590
Class: Metabolism > Lipid metabolism
